# Vesicle trafficking > post-Golgi trafficking > clathrin coated vesicle (CCV) machinery > AP-5 cargo adaptor complex > large subunit zeta (AP5Z)

Organism: Digitaria exilis
Source: MapMan bin assignment (PLAZA 5.0)

Genes assigned to this bin (2):
- Dexi7A01G0019580
- Dexi7B01G0020360

Identifier: 22.3.1.6.1
Parent bin: Vesicle trafficking > post-Golgi trafficking > clathrin coated vesicle (CCV) machinery > AP-5 cargo adaptor complex
